D-ribose degradation in Geodermatophilus dictyosporus

Class: Carbohydrate metabolism. Proteins placed by automatic annotation (unreviewed entries).

Sub-pathway: D-ribose 5-phosphate from beta-D-ribopyranose
Step 2 of 2: ribokinase (EC 2.7.1.15). Genes: rbsK (SAMN05660464_0484, A0A1I5V381)
  D-ribose + ATP = D-ribose 5-phosphate + ADP + H(+) [RHEA:13697]
